A KEGG organism pathway
Organism: Tessaracoccus aquimaris (Prokaryotes > Bacteria > Actinomycetota > Tessaracoccus)
Genes are placed on KEGG's reference pathway by orthology. The organism may not use every step.

Reactions
* 2-Oxo-3-hydroxy-4-phosphobutanoate <=> O-Phospho-4-hydroxy-L-threonine. O-Phospho-4-hydroxy-L-threonine + 2-Oxoglutarate <=> 2-Oxo-3-hydroxy-4-phosphobutanoate + L-Glutamate (R05085, EC 2.6.1.52). Catalysed by phosphoserine aminotransferase: BW730_11615.
* O-Phospho-4-hydroxy-L-threonine => 4-Hydroxy-L-threonine. O-Phospho-4-hydroxy-L-threonine + H2O <=> 4-Hydroxy-L-threonine + Orthophosphate (R05086, EC 4.2.3.1). Catalysed by threonine synthase: BW730_13895, BW730_16635.
* Pyridoxal => Pyridoxal phosphate. ATP + Pyridoxal <=> ADP + Pyridoxal phosphate (R00174, EC 2.7.1.35). Catalysed by pyridoxine kinase: BW730_05185, BW730_05435.
* Pyridoxine => Pyridoxine phosphate. ATP + Pyridoxine <=> ADP + Pyridoxine phosphate (R01909, EC 2.7.1.35). Catalysed by pyridoxine kinase: BW730_05185, BW730_05435.
* Pyridoxamine => Pyridoxamine phosphate. ATP + Pyridoxamine <=> ADP + Pyridoxamine phosphate (R02493, EC 2.7.1.35). Catalysed by pyridoxine kinase: BW730_05185, BW730_05435.

Name of this pathway: Vitamin B6 metabolism - Tessaracoccus aquimaris
KEGG pathway tes00750
Class: Metabolism > Metabolism of cofactors and vitamins
